Organism: Pseudoalteromonas peptidolytica F12-50-A1. Proteins placed by automatic annotation (unreviewed entries).

Sub-pathway: thiamine phosphate from 4-amino-2-methyl-5-diphosphomethylpyrimidine and 4-methyl-5-(2-phosphoethyl)-thiazole
Step 1 of 1: thiamine phosphate synthase (EC 2.5.1.3). Genes: thiDE (PPEP_a1558, A0A8I0MXH6)
  4-methyl-5-(2-phosphooxyethyl)-thiazole + 4-amino-2-methyl-5-(diphosphooxymethyl)pyrimidine + H(+) = thiamine phosphate + diphosphate [RHEA:22328]
  2-[(2R,5Z)-2-carboxy-4-methylthiazol-5(2H)-ylidene]ethyl phosphate + 4-amino-2-methyl-5-(diphosphooxymethyl)pyrimidine + 2 H(+) = thiamine phosphate + CO2 + diphosphate [RHEA:47844]
  2-(2-carboxy-4-methylthiazol-5-yl)ethyl phosphate + 4-amino-2-methyl-5-(diphosphooxymethyl)pyrimidine + 2 H(+) = thiamine phosphate + CO2 + diphosphate [RHEA:47848]

Sub-pathway: thiamine diphosphate from thiamine phosphate
Step 1 of 1: thiamine-phosphate kinase (EC 2.7.4.16). Genes: thiL (PPEP_a0390, A0A8I0T4T2)
  thiamine phosphate + ATP = thiamine diphosphate + ADP [RHEA:15913]

Not placed at a step:
Member: tRNA uracil 4-sulfurtransferase (EC 2.8.1.4). Genes: thiI (PPEP_a3397, A0A8I0MSL4)
  [ThiI sulfur-carrier protein]-S-sulfanyl-L-cysteine + a uridine in tRNA + 2 reduced [2Fe-2S]-[ferredoxin] + ATP + H(+) = [ThiI sulfur-carrier protein]-L-cysteine + a 4-thiouridine in tRNA + 2 oxidized [2Fe-2S]-[ferredoxin] + AMP + diphosphate [RHEA:24176]
  [ThiS sulfur-carrier protein]-C-terminal Gly-Gly-AMP + S-sulfanyl-L-cysteinyl-[cysteine desulfurase] + AH2 = [ThiS sulfur-carrier protein]-C-terminal-Gly-aminoethanethioate + L-cysteinyl-[cysteine desulfurase] + A + AMP + 2 H(+) [RHEA:43340]
Member: phosphomethylpyrimidine synthase (EC 4.1.99.17). Genes: thiC (PPEP_a1554, A0A8I0MX84)
  5-amino-1-(5-phospho-beta-D-ribosyl)imidazole + S-adenosyl-L-methionine = 4-amino-2-methyl-5-(phosphooxymethyl)pyrimidine + CO + 5'-deoxyadenosine + formate + L-methionine + 3 H(+) [RHEA:24840]
Member: thiazole synthase (EC 2.8.1.10). Genes: thiG (PPEP_a1557, A0A8I0MXL5)
  [ThiS sulfur-carrier protein]-C-terminal-Gly-aminoethanethioate + 2-iminoacetate + 1-deoxy-D-xylulose 5-phosphate = [ThiS sulfur-carrier protein]-C-terminal Gly-Gly + 2-[(2R,5Z)-2-carboxy-4-methylthiazol-5(2H)-ylidene]ethyl phosphate + 2 H2O + H(+) [RHEA:26297]

Pathway: thiamine diphosphate biosynthesis (cofactor biosynthesis) in Pseudoalteromonas peptidolytica F12-50-A1.
